Organism: Cenchrus purpureus
Source: MapMan bin assignment (PLAZA 5.0)

Genes assigned to this bin (7):
GWHGAORA026242, GWHGAORA003857, GWHGAORA040824, GWHGAORA044319, GWHGAORA038805, GWHGAORA032090, GWHGAORA034325

MapMan bin: RNA biosynthesis > transcriptional regulation > transcriptional repression > transcriptional repressor (TIE/SPL)
Identifier: 15.5.51.4
Parent bin: RNA biosynthesis > transcriptional regulation > transcriptional repression
